Organism: Vreelandella glaciei. Proteins placed by automatic annotation (unreviewed entries).

Other members. Genes: lspA (HZS80_21700, A0A7Z0LXH7), lspA (HZS80_23085, A0A7Z0LXK7), lspA (HZS80_21800, A0A7Z0S165)

Pathway: lipoprotein biosynthesis (signal peptide cleavage) (protein modification) in Vreelandella glaciei.
